# Protein homeostasis > protein quality control > cytosolic  Hsp70 chaperone system

Organism: Solanum lycopersicum
Source: MapMan bin assignment (PLAZA 5.0)

Protein homeostasis > protein quality control > cytosolic  Hsp70 chaperone system > chaperone (Hsp70) (9):
- Hsc70.2 (heat shock cognate 70 kDa protein 2)
- LOC101247151 (heat shock cognate 70 kDa protein 2-like)
- LOC101255185 (heat shock 70 kDa protein 5)
- Hsc70.1 (heat shock protein cognate 70)
- LOC101255164 (heat shock cognate 70 kDa protein)
- LOC101255240 (heat shock 70 kDa protein 8)
- hsc70.3 (heat shock protein 70-3)
- Solyc11g066060.3
- LOC101248309 (heat shock 70 kDa protein-like)

Protein homeostasis > protein quality control > cytosolic  Hsp70 chaperone system > co-chaperone (Hsp40) (14):
- LOC101248245 (chaperone protein dnaJ 10)
- LOC101252207 (uncharacterized LOC101252207)
- LOC101251613 (uncharacterized LOC101251613)
- LOC101252869 (dnaJ protein homolog)
- LOC101248585 (uncharacterized LOC101248585)
- LOC101248484 (dnaJ protein homolog)
- Solyc05g050820.3
- LOC101262751 (dnaJ protein homolog 2)
- LOC101255291 (chaperone protein dnaJ 10)
- t19-8 (DnaJ like protein)
- LOC101245533 (chaperone protein dnaJ 10)
- LOC101258610 (dnaJ protein homolog)
- LOC101259708 (dnaJ protein homolog)
- LOC101262478 (uncharacterized LOC101262478)

Protein homeostasis > protein quality control > cytosolic  Hsp70 chaperone system > nucleotide exchange factor (FES1) (1):
LOC101253115

Protein homeostasis > protein quality control > cytosolic  Hsp70 chaperone system > nucleotide exchange factor (BAG) (5):
- Solyc06g007240.4
- LOC101264896 (BAG family molecular chaperone regulator 1)
- LOC101246459 (BAG family molecular chaperone regulator 3-like)
- LOC101267811 (BAG family molecular chaperone regulator 3)
- Solyc10g085290.3

Identifier: 19.1.5
Parent bin: Protein homeostasis > protein quality control
Child terms with annotated genes: Protein homeostasis > protein quality control > cytosolic  Hsp70 chaperone system > chaperone (Hsp70) (9); Protein homeostasis > protein quality control > cytosolic  Hsp70 chaperone system > co-chaperone (Hsp40) (14); Protein homeostasis > protein quality control > cytosolic  Hsp70 chaperone system > nucleotide exchange factor (FES1) (1); Protein homeostasis > protein quality control > cytosolic  Hsp70 chaperone system > nucleotide exchange factor (BAG) (5)
